Ubiquinone and other terpenoid-quinone biosynthesis - Salipiger abyssi
KEGG pathway paby00130
Organism: Salipiger abyssi (Prokaryotes > Bacteria > Alphaproteobacteria > Salipiger)
The steps and any description are KEGG's general ones. This genome's genes are matched to them by orthology.
Class: Metabolism > Metabolism of cofactors and vitamins

[Ubiquinone biosynthesis, prokaryotes, chorismate (+ polyprenyl-PP) => ubiquinol (module M00117, partly present)]
1. Chorismate <=> 4-Hydroxybenzoate. Reaction R01302. No gene is listed for this step.
2. 4-Hydroxybenzoate + all-trans-Polyprenyl diphosphate => 4-Hydroxy-3-polyprenylbenzoate. all-trans-Polyprenyl diphosphate + 4-Hydroxybenzoate <=> 4-Hydroxy-3-polyprenylbenzoate + Diphosphate (R05000, EC 2.5.1.39). Catalysed by 4-hydroxybenzoate polyprenyltransferase: Ga0080574_TMP1233.
3. 4-Hydroxy-3-polyprenylbenzoate => 2-Polyprenylphenol. 2-Polyprenylphenol + CO2 <=> 4-Hydroxy-3-polyprenylbenzoate (R04985, EC 4.1.1.98). Catalysed by flavin prenyltransferase: Ga0080574_TMP3685.
4. 2-Polyprenylphenol => 2-Polyprenyl-6-hydroxyphenol. Reaction R08768. No gene is listed for this step.
5. 2-Polyprenyl-6-hydroxyphenol => 2-Polyprenyl-6-methoxyphenol. 2-Polyprenyl-6-hydroxyphenol + S-Adenosyl-L-methionine <=> 2-Polyprenyl-6-methoxyphenol + S-Adenosyl-L-homocysteine (R08769, EC 2.1.1.222). Catalysed by 2-polyprenyl-6-hydroxyphenyl methylase / 3-demethylubiquinone-9 3-methyltransferase: Ga0080574_TMP2247.
6. 2-Polyprenyl-6-methoxyphenol => 2-Methoxy-6-all-trans-polyprenyl-1,4-benzoquinol. 2-Polyprenyl-6-methoxyphenol + Oxygen <=> 2-Methoxy-6-all-trans-polyprenyl-1,4-benzoquinol + H2O (R12658, EC 1.14.13.-). Catalysed by 2-octaprenyl-6-methoxyphenol hydroxylase: Ga0080574_TMP1278, Ga0080574_TMP1729.
7. 2-Methoxy-6-all-trans-polyprenyl-1,4-benzoquinol => 5-Methoxy-2-methyl-3-(all-trans-polyprenyl)benzene-1,4-diol. S-Adenosyl-L-methionine + 2-Methoxy-6-all-trans-polyprenyl-1,4-benzoquinol <=> S-Adenosyl-L-homocysteine + 5-Methoxy-2-methyl-3-(all-trans-polyprenyl)benzene-1,4-diol (R09737, EC 2.1.1.201). Catalysed by demethylmenaquinone methyltransferase / 2-methoxy-6-polyprenyl-1,4-benzoquinol methylase: Ga0080574_TMP2342.
8. 5-Methoxy-2-methyl-3-(all-trans-polyprenyl)benzene-1,4-diol => 3-Demethylubiquinol. Reaction R12067. No gene is listed for this step.
9. 3-Demethylubiquinol => Ubiquinol. S-Adenosyl-L-methionine + 3-Demethylubiquinol <=> S-Adenosyl-L-homocysteine + Ubiquinol (R12657, EC 2.1.1.64). Catalysed by 2-polyprenyl-6-hydroxyphenyl methylase / 3-demethylubiquinone-9 3-methyltransferase: Ga0080574_TMP2247.

[Further reactions]
- 2-Succinylbenzoyl-CoA <=> 1,4-Dihydroxy-2-naphthoyl-CoA. 2-Succinylbenzoyl-CoA <=> 1,4-Dihydroxy-2-naphthoyl-CoA + H2O (R07263, EC 4.1.3.36). Catalysed by naphthoate synthase: Ga0080574_TMP5018.
- Demethylmenaquinol => Menaquinol. Demethylmenaquinol + S-Adenosyl-L-methionine <=> Menaquinol + S-Adenosyl-L-homocysteine (R09736, EC 2.1.1.163). Catalysed by demethylmenaquinone methyltransferase / 2-methoxy-6-polyprenyl-1,4-benzoquinol methylase: Ga0080574_TMP2342.
- Phylloquinone => Phylloquinol. Phylloquinone + NADH + H+ <=> Phylloquinol + NAD+ (R03816, EC 1.6.5.2). Catalysed by NAD(P)H dehydrogenase (quinone): Ga0080574_TMP4324.
- Menaquinone => Menaquinol. Menaquinone + H+ + NADH <=> Menaquinol + NAD+ (R02964, EC 1.6.5.2). Catalysed by NAD(P)H dehydrogenase (quinone): Ga0080574_TMP4324.
- 4-Hydroxybenzoyl-CoA => 4-Hydroxybenzoate. 4-Hydroxybenzoyl-CoA + H2O <=> 4-Hydroxybenzoate + CoA (R01301, EC 3.1.2.23). Catalysed by 4-hydroxybenzoyl-CoA thioesterase: Ga0080574_TMP166, Ga0080574_TMP204.
- 2-Polyprenyl-6-methoxyphenol + Oxygen <=> 2-Polyprenyl-6-methoxy-1,4-benzoquinone + H2O (R08773, EC 1.14.13.-). Catalysed by 2-octaprenyl-6-methoxyphenol hydroxylase: Ga0080574_TMP1278, Ga0080574_TMP1729.
- 2-Polyprenyl-6-methoxy-1,4-benzoquinone + S-Adenosyl-L-methionine <=> 2-Polyprenyl-3-methyl-6-methoxy-1,4-benzoquinone + S-Adenosyl-L-homocysteine (R08774). Catalysed by demethylmenaquinone methyltransferase / 2-methoxy-6-polyprenyl-1,4-benzoquinol methylase: Ga0080574_TMP2342.
